A KEGG organism pathway
Organism: Staphylococcus argenteus (Prokaryotes > Bacteria > Bacilli > Staphylococcus)
Projected from a reference pathway through KEGG orthologs, so not all of it need apply to this organism.

Reactions:
- Succinate + Quinone => Fumarate + Hydroquinone. Quinone + Succinate <=> Hydroquinone + Fumarate (R02164, EC 1.3.5.1). Catalysed by succinate dehydrogenase flavoprotein subunit: SAMSHR1132_09940; succinate dehydrogenase iron-sulfur subunit: SAMSHR1132_09950; succinate dehydrogenase cytochrome b subunit: SAMSHR1132_09930.

Other genes on the map:
- SAMSHR1132_07900: putative pyridine nucleotide-disulphide oxidoreductase [K03885; EC 1.6.5.9]
- SAMSHR1132_07930: NADH dehydrogenase-like protein [K03885; EC 1.6.5.9]
- SAMSHR1132_09630: protoheme IX farnesyltransferase [K02257; EC 2.5.1.141]
- SAMSHR1132_09620: Heme A synthase [K02259; EC 1.17.99.9]
- SAMSHR1132_09060: Probable quinol oxidase subunit 4 [K02829; EC 7.1.1.5]
- SAMSHR1132_09070: Probable quinol oxidase subunit 3 [K02828; EC 7.1.1.5]
- SAMSHR1132_09080: Probable quinol oxidase subunit 1 [K02827; EC 7.1.1.5]
- SAMSHR1132_09090: Probable quinol oxidase subunit 2 [K02826; EC 7.1.1.5]
- SAMSHR1132_09330: cytochrome D ubiquinol oxidase subunit I [K00425; EC 7.1.1.7]
- SAMSHR1132_09340: putative cytochrome D ubiquinol oxidase, subunit II [K00426; EC 7.1.1.7]
- SAMSHR1132_19280: ATP synthase alpha chain [K02111; EC 7.1.2.2, 7.2.2.1]
- SAMSHR1132_19260: ATP synthase beta chain [K02112; EC 7.1.2.2, 7.2.2.1]
- SAMSHR1132_19270: ATP synthase gamma chain [K02115]
- SAMSHR1132_19290: ATP synthase subunit delta [K02113]
- SAMSHR1132_19250: ATP synthase epsilon chain [K02114]
- SAMSHR1132_19320: ATP synthase subunit a [K02108]
- SAMSHR1132_19300: ATP synthase subunit B [K02109]
- SAMSHR1132_19310: ATP synthase subunit c [K02110]
- SAMSHR1132_17640: manganese-dependent inorganic pyrophosphatase [K15986; EC 3.6.1.1]

This pathway is Oxidative phosphorylation - Staphylococcus argenteus.
KEGG pathway suh00190
Class: Metabolism > Energy metabolism

Modules complete in this genome:
- Cytochrome aa3-600 menaquinol oxidase (M00416)
- F-type ATPase, prokaryotes and chloroplasts (M00157)
